Organism: Pneumocystis wakefieldiae. Proteins placed by automatic annotation (unreviewed entries).

Member: cytochrome-c oxidase (EC 7.1.1.9). Genes: cox1 (A0A8A6W4F5)
  4 Fe(II)-[cytochrome c] + O2 + 8 H(+)(in) = 4 Fe(III)-[cytochrome c] + 2 H2O + 4 H(+)(out) [RHEA:11436]
Other members. Genes: MERGE_002254 (A0A899FLS7), MERGE_003184 (A0A899GBT7)

Pathway: oxidative phosphorylation (energy metabolism) in Pneumocystis wakefieldiae.
